A KEGG organism pathway
Organism: Hyphomonas neptunium (Prokaryotes > Bacteria > Alphaproteobacteria > Hyphomonas)
Derived from the reference map by orthology, which does not show that the pathway is active here.

## Genes
- nth (HNE_2040): endonuclease III [K10773; EC 3.2.2.-, 4.2.99.18]
- mutY (HNE_1914): A/G-specific adenine glycosylase [K03575; EC 3.2.2.31]
- mutM (HNE_3274): formamidopyrimidine-DNA glycosylase [K10563; EC 3.2.2.23, 4.2.99.18]
- HNE_3393: putative DNA-3-methyladenine glycosylase [K01247; EC 3.2.2.21]
- tag (HNE_0860): DNA-3-methyladenine glycosylase I [K01246; EC 3.2.2.20]
- HNE_1908: uracil-DNA glycosylase, family 4 [K21929; EC 3.2.2.27]
- HNE_2792: uracil-DNA glycosylase family protein [K21929; EC 3.2.2.27]
- xth (HNE_1935): exodeoxyribonuclease III [K01142; EC 3.1.11.2]
- HNE_3549: putative exodeoxyribonuclease III [K01142; EC 3.1.11.2]
- polA (HNE_1412): DNA polymerase I [K02335; EC 2.7.7.7]
- recJ (HNE_1968): single-stranded-DNA-specific exonuclease RecJ [K07462; EC 3.1.-.-]
- ligA (HNE_0386): DNA ligase, NAD-dependent [K01972; EC 6.5.1.2]

The pathway described above: Base excision repair - Hyphomonas neptunium
KEGG pathway hne03410
Class: Genetic Information Processing > Replication and repair

Base excision repair (BER) is the predominant DNA damage repair pathway for the processing of small base lesions, derived from oxidation and alkylation damages. BER is normally defined as DNA repair initiated by lesion-specific DNA glycosylases and completed by either of the two sub-pathways: short-patch BER where only one nucleotide is replaced and long-patch BER where 2-13 nucleotides are replaced. Each sub-pathway of BER relies on the formation of protein complexes that assemble at the site of the DNA lesion and facilitate repair in a coordinated fashion. This process of complex formation appears to provide an increase in specificity and efficiency to the BER pathway, thereby facilitating the maintenance of genome integrity by preventing the accumulation of highly toxic repair intermediates.
